# Cell wall organisation > hemicellulose > arabinogalactan > modification > beta-1,3-galactosidase (GH43)

Organism: Brassica rapa
Source: MapMan bin assignment (PLAZA 5.0)

Genes assigned to this bin (3):
- BraA01t02353Z
- BraA06t26219Z
- BraA09t39772Z

Identifier: 21.2.5.2.1
Parent bin: Cell wall organisation > hemicellulose > arabinogalactan > modification
